A KEGG organism pathway
Organism: Pseudoalteromonas luteoviolacea (Prokaryotes > Bacteria > other Gammaproteobacteria > Pseudoalteromonas)
The steps and any description are KEGG's general ones. This genome's genes are matched to them by orthology.

[Genes]
- rpsA (S4054249_09505): 30S ribosomal protein S1 [K02945]
- S4054249_06615: 30S ribosomal protein S2 [K02967]
- S4054249_01205: 30S ribosomal protein S3 [K02982]
- S4054249_00985: 30S ribosomal protein S4 [K02986]
- S4054249_00955: 30S ribosomal protein S5 [K02988]
- rpsF (S4054249_01690): 30S ribosomal protein S6 [K02990]
- S4054249_19550: 30S ribosomal protein S7 [K02992]
- S4054249_00940: 30S ribosomal protein S8 [K02994]
- S4054249_18965: 30S ribosomal protein S9 [K02996]
- rpsJ (S4054249_01170): 30S ribosomal protein S10 [K02946]
- S4054249_00980: 30S ribosomal protein S11 [K02948]
- S4054249_19555: 30S ribosomal protein S12 [K02950]
- S4054249_00975: 30S ribosomal protein S13 [K02952]
- rpsN (S4054249_00935): 30S ribosomal protein S14 [K02954]
- S4054249_06000: 30S ribosomal protein S15 [K02956]
- rpsP (S4054249_15840): 30S ribosomal protein S16 [K02959]
- S4054249_01220: 30S ribosomal protein S17 [K02961]
- rpsR (S4054249_01700): 30S ribosomal protein S18 [K02963]
- S4054249_01195: 30S ribosomal protein S19 [K02965]
- S4054249_16000: 30S ribosomal protein S20 [K02968]
- rpsU (S4054249_18035): 30S ribosomal protein S21 [K02970]
- S4054249_19580: 50S ribosomal protein L1 [K02863]
- S4054249_01190: 50S ribosomal protein L2 [K02886]
- S4054249_01175: 50S ribosomal protein L3 [K02906]
- rplD (S4054249_01180): 50S ribosomal protein L4 [K02926]
- S4054249_00930: 50S ribosomal protein L5 [K02931]
- S4054249_00945: 50S ribosomal protein L6 [K02933]
- rplL (S4054249_19570): 50S ribosomal protein L7/L12 [K02935]
- rplI (S4054249_01705): 50S ribosomal protein L9 [K02939]
- S4054249_19575: 50S ribosomal protein L10 [K02864]
- S4054249_19585: 50S ribosomal protein L11 [K02867]
- S4054249_18970: 50S ribosomal protein L13 [K02871]
- S4054249_00920: 50S ribosomal protein L14 [K02874]
- S4054249_00965: 50S ribosomal protein L15 [K02876]
- S4054249_01210: 50S ribosomal protein L16 [K02878]
- rplQ (S4054249_00995): 50S ribosomal protein L17 [K02879]
- S4054249_00950: 50S ribosomal protein L18 [K02881]
- S4054249_15825: 50S ribosomal protein L19 [K02884]
- rplT (S4054249_11395): 50S ribosomal protein L20 [K02887]
- rplU (S4054249_03295): 50S ribosomal protein L21 [K02888]
- S4054249_01200: 50S ribosomal protein L22 [K02890]
- rplW (S4054249_01185): 50S ribosomal protein L23 [K02892]
- rplX (S4054249_00925): 50S ribosomal protein L24 [K02895]
- S4054249_17725: 50S ribosomal protein L25/general stress protein Ctc [K02897]
- rpmA (S4054249_03300): 50S ribosomal protein L27 [K02899]
- rpmB (S4054249_19290): 50S ribosomal protein L28 [K02902]
- S4054249_01215: 50S ribosomal protein L29 [K02904]
- rpmD (S4054249_00960): 50S ribosomal protein L30 [K02907]
- S4054249_21960: 50S ribosomal protein L31 [K02909]
- rpmE (S4054249_01320): 50S ribosomal protein L31 [K02909]
- rpmF (S4054249_14465): 50S ribosomal protein L32 [K02911]
- rpmG (S4054249_19285): 50S ribosomal protein L33 [K02913]
- rpmH (S4054249_20835): 50S ribosomal protein L34 [K02914]
- S4054249_11400: 50S ribosomal protein L35 [K02916]
- S4054249_00155: 16S ribosomal RNA [K01977]
- S4054249_00175: 16S ribosomal RNA [K01977]
- S4054249_01005: 16S ribosomal RNA [K01977]
- S4054249_02210: 16S ribosomal RNA [K01977]
- S4054249_20050: 16S ribosomal RNA [K01977]
- S4054249_06065: 16S ribosomal RNA [K01977]
- S4054249_19535: 16S ribosomal RNA [K01977]
- S4054249_02180: 16S ribosomal RNA [K01977]
- S4054249_15090: 16S ribosomal RNA [K01977]
- S4054249_20025: 16S ribosomal RNA [K01977]
- S4054249_04315: 16S ribosomal RNA [K01977]
- S4054249_19515: 16S ribosomal RNA [K01977]
- S4054249_00190: 23S ribosomal RNA [K01980]
- S4054249_02215: 23S ribosomal RNA [K01980]
- S4054249_00160: 23S ribosomal RNA [K01980]
- S4054249_20020: 23S ribosomal RNA [K01980]
- S4054249_19530: 23S ribosomal RNA [K01980]
- S4054249_01010: 23S ribosomal RNA [K01980]
- S4054249_06070: 23S ribosomal RNA [K01980]
- S4054249_02195: 23S ribosomal RNA [K01980]
- S4054249_04320: 23S ribosomal RNA [K01980]
- S4054249_15085: 23S ribosomal RNA [K01980]
- S4054249_20035: 23S ribosomal RNA [K01980]
- S4054249_19510: 23S ribosomal RNA [K01980]
- rrf (S4054249_19505): 5S ribosomal RNA [K01985]
- rrf (S4054249_06075): 5S ribosomal RNA [K01985]
- rrf (S4054249_02225): 5S ribosomal RNA [K01985]
- rrf (S4054249_00165): 5S ribosomal RNA [K01985]
- rrf (S4054249_19525): 5S ribosomal RNA [K01985]
- rrf (S4054249_02220): 5S ribosomal RNA [K01985]
- rrf (S4054249_20030): 5S ribosomal RNA [K01985]
- rrf (S4054249_00195): 5S ribosomal RNA [K01985]
- rrf (S4054249_04325): 5S ribosomal RNA [K01985]
- rrf (S4054249_01015): 5S ribosomal RNA [K01985]
- rrf (S4054249_02200): 5S ribosomal RNA [K01985]
- rrf (S4054249_15080): 5S ribosomal RNA [K01985]
- rrf (S4054249_20015): 5S ribosomal RNA [K01985]

This pathway is Ribosome - Pseudoalteromonas luteoviolacea.
KEGG pathway plz03010
Class: Genetic Information Processing > Translation
